TMEM179
Organism: Homo sapiens
Evidence: text mining, prediction, high-throughput screens or automatic expansion of pathway diagrams; not curated as such by hand
Identifier: Q6ZVK1
Protein name: Transmembrane protein 179

Text-mined or predicted regulation:
- Transcription factors without a cited paper, each regulates transcription of TMEM179: CTCF, EGR1, FOXP1, ZNF263 [PAZAR, DoRothEA confidence D]; REST [ENCODE-proximal]

Intercellular roles and location: transmembrane